# Fatty acid biosynthesis - Rickettsia tillamookensis
KEGG pathway rtl00061
Organism: Rickettsia tillamookensis (Prokaryotes > Bacteria > Alphaproteobacteria > Rickettsia)
Derived from the reference map by orthology, which does not show that the pathway is active here.
Class: Metabolism > Lipid metabolism

Fatty acid biosynthesis, elongation (module M00083, complete in this genome)
1) Acetyl-[acyl-carrier protein] + Malonyl-[acyl-carrier protein] => Acetoacetyl-[acp]. Acetyl-[acyl-carrier protein] + Malonyl-[acyl-carrier protein] <=> Acetoacetyl-[acp] + CO2 + Acyl-carrier protein (R04355, EC 2.3.1.179). Catalysed by 3-oxoacyl-[acyl-carrier-protein] synthase II: fabF (H6P87_01207).
2) Acetoacetyl-[acp] <=> (3R)-3-Hydroxybutanoyl-[acyl-carrier protein]. (3R)-3-Hydroxybutanoyl-[acyl-carrier protein] + NADP+ <=> Acetoacetyl-[acp] + NADPH + H+ (R04533, EC 1.1.1.100). Catalysed by 3-oxoacyl-[acyl-carrier protein] reductase: fabG (H6P87_01205).
3) (3R)-3-Hydroxybutanoyl-[acyl-carrier protein] <=> But-2-enoyl-[acyl-carrier protein]. (3R)-3-Hydroxybutanoyl-[acyl-carrier protein] <=> But-2-enoyl-[acyl-carrier protein] + H2O (R04428, EC 4.2.1.59). Catalysed by 3-hydroxyacyl-[acyl-carrier-protein] dehydratase: fabZ (H6P87_00008).
4) But-2-enoyl-[acyl-carrier protein] <=> Butyryl-[acp]. Butyryl-[acp] + NAD+ <=> But-2-enoyl-[acyl-carrier protein] + NADH + H+ (R04429, EC 1.3.1.9). Catalysed by enoyl-[acyl-carrier protein] reductase I: fabI (H6P87_00516). Alternatively: Butyryl-[acp] + NADP+ <=> But-2-enoyl-[acyl-carrier protein] + NADPH + H+ (R04430, EC 1.3.1.10). Catalysed by enoyl-[acyl-carrier protein] reductase I: fabI.
5) Butyryl-[acp] + Malonyl-[acyl-carrier protein] => 3-Oxohexanoyl-[acp]. Butyryl-[acp] + Malonyl-[acyl-carrier protein] <=> 3-Oxohexanoyl-[acp] + CO2 + Acyl-carrier protein (R04952, EC 2.3.1.179). Catalysed by 3-oxoacyl-[acyl-carrier-protein] synthase II: fabF.
6) 3-Oxohexanoyl-[acp] <=> (3R)-3-Hydroxyhexanoyl-[acyl-carrier protein]. (3R)-3-Hydroxyhexanoyl-[acyl-carrier protein] + NADP+ <=> 3-Oxohexanoyl-[acp] + NADPH + H+ (R04953, EC 1.1.1.100). Catalysed by 3-oxoacyl-[acyl-carrier protein] reductase: fabG.
7) (3R)-3-Hydroxyhexanoyl-[acyl-carrier protein] <=> trans-Hex-2-enoyl-[acp]. (3R)-3-Hydroxyhexanoyl-[acyl-carrier protein] <=> trans-Hex-2-enoyl-[acp] + H2O (R04954, EC 4.2.1.59). Catalysed by 3-hydroxyacyl-[acyl-carrier-protein] dehydratase: fabZ.
8) trans-Hex-2-enoyl-[acp] <=> Hexanoyl-[acp]. Hexanoyl-[acp] + NAD+ <=> trans-Hex-2-enoyl-[acp] + NADH + H+ (R04955, EC 1.3.1.9). Catalysed by enoyl-[acyl-carrier protein] reductase I: fabI. Alternatively: Hexanoyl-[acp] + NADP+ <=> trans-Hex-2-enoyl-[acp] + NADPH + H+ (R04956, EC 1.3.1.10). Catalysed by enoyl-[acyl-carrier protein] reductase I: fabI.
9) Hexanoyl-[acp] + Malonyl-[acyl-carrier protein] => 3-Oxooctanoyl-[acp]. Hexanoyl-[acp] + Malonyl-[acyl-carrier protein] <=> 3-Oxooctanoyl-[acp] + CO2 + Acyl-carrier protein (R04957, EC 2.3.1.179). Catalysed by 3-oxoacyl-[acyl-carrier-protein] synthase II: fabF.
10) 3-Oxooctanoyl-[acp] <=> (3R)-3-Hydroxyoctanoyl-[acyl-carrier protein]. (3R)-3-Hydroxyoctanoyl-[acyl-carrier protein] + NADP+ <=> 3-Oxooctanoyl-[acp] + NADPH + H+ (R04536, EC 1.1.1.100). Catalysed by 3-oxoacyl-[acyl-carrier protein] reductase: fabG.
11) (3R)-3-Hydroxyoctanoyl-[acyl-carrier protein] <=> trans-Oct-2-enoyl-[acp]. (3R)-3-Hydroxyoctanoyl-[acyl-carrier protein] <=> trans-Oct-2-enoyl-[acp] + H2O (R04537, EC 4.2.1.59). Catalysed by 3-hydroxyacyl-[acyl-carrier-protein] dehydratase: fabZ.
12) trans-Oct-2-enoyl-[acp] <=> Octanoyl-[acp]. Octanoyl-[acp] + NAD+ <=> trans-Oct-2-enoyl-[acp] + NADH + H+ (R04958, EC 1.3.1.9). Catalysed by enoyl-[acyl-carrier protein] reductase I: fabI. Alternatively: Octanoyl-[acp] + NADP+ <=> trans-Oct-2-enoyl-[acp] + NADPH + H+ (R04959, EC 1.3.1.10). Catalysed by enoyl-[acyl-carrier protein] reductase I: fabI.
13) Octanoyl-[acp] + Malonyl-[acyl-carrier protein] => 3-Oxodecanoyl-[acp]. Octanoyl-[acp] + Malonyl-[acyl-carrier protein] <=> 3-Oxodecanoyl-[acp] + CO2 + Acyl-carrier protein (R04960, EC 2.3.1.179). Catalysed by 3-oxoacyl-[acyl-carrier-protein] synthase II: fabF.
14) 3-Oxodecanoyl-[acp] <=> (3R)-3-Hydroxydecanoyl-[acyl-carrier protein]. (3R)-3-Hydroxydecanoyl-[acyl-carrier protein] + NADP+ <=> 3-Oxodecanoyl-[acp] + NADPH (R04534, EC 1.1.1.100). Catalysed by 3-oxoacyl-[acyl-carrier protein] reductase: fabG.
15) (3R)-3-Hydroxydecanoyl-[acyl-carrier protein] <=> trans-Dec-2-enoyl-[acp]. (3R)-3-Hydroxydecanoyl-[acyl-carrier protein] <=> trans-Dec-2-enoyl-[acp] + H2O (R04535, EC 4.2.1.59). Catalysed by 3-hydroxyacyl-[acyl-carrier-protein] dehydratase: fabZ.
16) trans-Dec-2-enoyl-[acp] <=> Decanoyl-[acp]. Decanoyl-[acp] + NAD+ <=> trans-Dec-2-enoyl-[acp] + NADH + H+ (R04961, EC 1.3.1.9). Catalysed by enoyl-[acyl-carrier protein] reductase I: fabI. Alternatively: Decanoyl-[acp] + NADP+ <=> trans-Dec-2-enoyl-[acp] + NADPH + H+ (R04962, EC 1.3.1.10). Catalysed by enoyl-[acyl-carrier protein] reductase I: fabI.
17) Decanoyl-[acp] + Malonyl-[acyl-carrier protein] => 3-Oxododecanoyl-[acp]. Decanoyl-[acp] + Malonyl-[acyl-carrier protein] <=> 3-Oxododecanoyl-[acp] + CO2 + Acyl-carrier protein (R04963, EC 2.3.1.179). Catalysed by 3-oxoacyl-[acyl-carrier-protein] synthase II: fabF.
18) 3-Oxododecanoyl-[acp] <=> (3R)-3-Hydroxydodecanoyl-[acyl-carrier protein]. (3R)-3-Hydroxydodecanoyl-[acyl-carrier protein] + NADP+ <=> 3-Oxododecanoyl-[acp] + NADPH + H+ (R04964, EC 1.1.1.100). Catalysed by 3-oxoacyl-[acyl-carrier protein] reductase: fabG.
19) (3R)-3-Hydroxydodecanoyl-[acyl-carrier protein] <=> trans-Dodec-2-enoyl-[acp]. (3R)-3-Hydroxydodecanoyl-[acyl-carrier protein] <=> trans-Dodec-2-enoyl-[acp] + H2O (R04965, EC 4.2.1.59). Catalysed by 3-hydroxyacyl-[acyl-carrier-protein] dehydratase: fabZ.
20) trans-Dodec-2-enoyl-[acp] <=> Dodecanoyl-[acyl-carrier protein]. Dodecanoyl-[acyl-carrier protein] + NAD+ <=> trans-Dodec-2-enoyl-[acp] + NADH + H+ (R04724, EC 1.3.1.9). Catalysed by enoyl-[acyl-carrier protein] reductase I: fabI. Alternatively: Dodecanoyl-[acyl-carrier protein] + NADP+ <=> trans-Dodec-2-enoyl-[acp] + NADPH + H+ (R04725, EC 1.3.1.10). Catalysed by enoyl-[acyl-carrier protein] reductase I: fabI.
21) Dodecanoyl-[acyl-carrier protein] + Malonyl-[acyl-carrier protein] => 3-Oxotetradecanoyl-[acp]. Dodecanoyl-[acyl-carrier protein] + Malonyl-[acyl-carrier protein] <=> 3-Oxotetradecanoyl-[acp] + CO2 + Acyl-carrier protein (R04726, EC 2.3.1.179). Catalysed by 3-oxoacyl-[acyl-carrier-protein] synthase II: fabF.
22) 3-Oxotetradecanoyl-[acp] <=> (3R)-3-Hydroxytetradecanoyl-[acyl-carrier protein]. (3R)-3-Hydroxytetradecanoyl-[acyl-carrier protein] + NADP+ <=> 3-Oxotetradecanoyl-[acp] + NADPH + H+ (R04566, EC 1.1.1.100). Catalysed by 3-oxoacyl-[acyl-carrier protein] reductase: fabG.
23) (3R)-3-Hydroxytetradecanoyl-[acyl-carrier protein] <=> trans-Tetradec-2-enoyl-[acp]. (3R)-3-Hydroxytetradecanoyl-[acyl-carrier protein] <=> trans-Tetradec-2-enoyl-[acp] + H2O (R04568, EC 4.2.1.59). Catalysed by 3-hydroxyacyl-[acyl-carrier-protein] dehydratase: fabZ.
24) trans-Tetradec-2-enoyl-[acp] <=> Tetradecanoyl-[acp]. Tetradecanoyl-[acp] + NAD+ <=> trans-Tetradec-2-enoyl-[acp] + NADH + H+ (R04966, EC 1.3.1.9). Catalysed by enoyl-[acyl-carrier protein] reductase I: fabI. Alternatively: Tetradecanoyl-[acp] + NADP+ <=> trans-Tetradec-2-enoyl-[acp] + NADPH + H+ (R04967, EC 1.3.1.10). Catalysed by enoyl-[acyl-carrier protein] reductase I: fabI.
25) Tetradecanoyl-[acp] + Malonyl-[acyl-carrier protein] => 3-Oxohexadecanoyl-[acp]. Tetradecanoyl-[acp] + Malonyl-[acyl-carrier protein] <=> 3-Oxohexadecanoyl-[acp] + CO2 + Acyl-carrier protein (R04968, EC 2.3.1.179). Catalysed by 3-oxoacyl-[acyl-carrier-protein] synthase II: fabF.
26) 3-Oxohexadecanoyl-[acp] <=> (3R)-3-Hydroxypalmitoyl-[acyl-carrier protein]. (3R)-3-Hydroxypalmitoyl-[acyl-carrier protein] + NADP+ <=> 3-Oxohexadecanoyl-[acp] + NADPH + H+ (R04543, EC 1.1.1.100). Catalysed by 3-oxoacyl-[acyl-carrier protein] reductase: fabG.
27) (3R)-3-Hydroxypalmitoyl-[acyl-carrier protein] <=> trans-Hexadec-2-enoyl-[acp]. (3R)-3-Hydroxypalmitoyl-[acyl-carrier protein] <=> trans-Hexadec-2-enoyl-[acp] + H2O (R04544, EC 4.2.1.59). Catalysed by 3-hydroxyacyl-[acyl-carrier-protein] dehydratase: fabZ.
28) trans-Hexadec-2-enoyl-[acp] <=> Hexadecanoyl-[acp]. Hexadecanoyl-[acp] + NAD+ <=> trans-Hexadec-2-enoyl-[acp] + NADH + H+ (R04969, EC 1.3.1.9). Catalysed by enoyl-[acyl-carrier protein] reductase I: fabI. Alternatively: Hexadecanoyl-[acp] + NADP+ <=> trans-Hexadec-2-enoyl-[acp] + NADPH + H+ (R04970, EC 1.3.1.10). Catalysed by enoyl-[acyl-carrier protein] reductase I: fabI.

Fatty acid biosynthesis, initiation (module M00082, partly present)
1) Acetyl-CoA <=> Malonyl-CoA. Reaction R00742. No gene is listed for this step.
2) Malonyl-CoA => Malonyl-[acyl-carrier protein]. Malonyl-CoA + Acyl-carrier protein <=> CoA + Malonyl-[acyl-carrier protein] (R01626, EC 2.3.1.39). Catalysed by [acyl-carrier-protein] S-malonyltransferase: fabD (H6P87_01160).
3) From the substrate of step 1: Acetyl-CoA => Acetyl-[acyl-carrier protein]. Reaction R01624. No gene is listed for this step.
4) Acetyl-[acyl-carrier protein] + Malonyl-[acyl-carrier protein] => Acetoacetyl-[acp]. Reaction R04355 (fabF), as in step 1 of module M00083.
  Alternative to steps 3-4: Acetyl-CoA + Malonyl-[acyl-carrier protein] => Acetoacetyl-[acp]. Acetyl-CoA + Malonyl-[acyl-carrier protein] <=> Acetoacetyl-[acp] + CoA + CO2 (R10707, EC 2.3.1.180). Catalysed by 3-oxoacyl-[acyl-carrier-protein] synthase III: fabH (H6P87_01219).

Further reactions
  Acyl-[acyl-carrier protein] + Malonyl-[acyl-carrier protein] => 3-Oxoacyl-[acyl-carrier protein]. Acyl-[acyl-carrier protein] + Malonyl-[acyl-carrier protein] <=> 3-Oxoacyl-[acyl-carrier protein] + CO2 + Acyl-carrier protein (R02768, EC 2.3.1.179). Catalysed by 3-oxoacyl-[acyl-carrier-protein] synthase II: fabF.
  3-Oxoacyl-[acyl-carrier protein] <=> (3R)-3-Hydroxyacyl-[acyl-carrier protein]. (3R)-3-Hydroxyacyl-[acyl-carrier protein] + NADP+ <=> 3-Oxoacyl-[acyl-carrier protein] + NADPH + H+ (R02767, EC 1.1.1.100). Catalysed by 3-oxoacyl-[acyl-carrier protein] reductase: fabG.
  (3R)-3-Hydroxyacyl-[acyl-carrier protein] <=> trans-2,3-Dehydroacyl-[acyl-carrier protein]. (3R)-3-Hydroxyacyl-[acyl-carrier protein] <=> trans-2,3-Dehydroacyl-[acyl-carrier protein] + H2O (R10208, EC 4.2.1.59). Catalysed by 3-hydroxyacyl-[acyl-carrier-protein] dehydratase: fabZ.
  trans-2,3-Dehydroacyl-[acyl-carrier protein] <=> Acyl-[acyl-carrier protein]. Acyl-[acyl-carrier protein] + NAD+ <=> trans-2,3-Dehydroacyl-[acyl-carrier protein] + NADH + H+ (R01403, EC 1.3.1.9). Catalysed by enoyl-[acyl-carrier protein] reductase I: fabI.
  trans-2,3-Dehydroacyl-[acyl-carrier protein] <=> Acyl-[acyl-carrier protein]. Acyl-[acyl-carrier protein] + NADP+ <=> trans-2,3-Dehydroacyl-[acyl-carrier protein] + NADPH + H+ (R01404, EC 1.3.1.10). Catalysed by enoyl-[acyl-carrier protein] reductase I: fabI.
  Hexadecanoyl-[acp] + Malonyl-[acyl-carrier protein] => 3-Oxostearoyl-[acp]. Hexadecanoyl-[acp] + Malonyl-[acyl-carrier protein] <=> 3-Oxostearoyl-[acp] + Acyl-carrier protein + CO2 (R07762, EC 2.3.1.179). Catalysed by 3-oxoacyl-[acyl-carrier-protein] synthase II: fabF.
  3-Oxostearoyl-[acp] <=> (3R)-3-Hydroxyoctadecanoyl-[acyl-carrier protein]. 3-Oxostearoyl-[acp] + NADPH + H+ <=> (3R)-3-Hydroxyoctadecanoyl-[acyl-carrier protein] + NADP+ (R07763, EC 1.1.1.100). Catalysed by 3-oxoacyl-[acyl-carrier protein] reductase: fabG.
  (3R)-3-Hydroxyoctadecanoyl-[acyl-carrier protein] <=> (2E)-Octadecenoyl-[acp]. (3R)-3-Hydroxyoctadecanoyl-[acyl-carrier protein] <=> (2E)-Octadecenoyl-[acp] + H2O (R07764, EC 2.3.1.-, 4.2.1.-). Catalysed by 3-hydroxyacyl-[acyl-carrier-protein] dehydratase: fabZ.
  (2E)-Octadecenoyl-[acp] <=> Octadecanoyl-[acyl-carrier protein]. (2E)-Octadecenoyl-[acp] + NADH + H+ <=> Octadecanoyl-[acyl-carrier protein] + NAD+ (R07765, EC 1.3.1.9). Catalysed by enoyl-[acyl-carrier protein] reductase I: fabI.

Other genes on the map
  acpP (H6P87_01206): Acyl carrier protein [K02078]

Modules complete in this genome
  Fatty acid biosynthesis, elongation (M00083)
